Organism: Paracoccus thiocyanatus. Proteins placed by automatic annotation (unreviewed entries).

Sub-pathway: L-valine from pyruvate
Step 1 of 4: acetolactate synthase (EC 2.2.1.6). Genes: DIE28_05305 (A0A3D8PF94), DIE28_05300 (A0A3D8PFF8)
  2 pyruvate + H(+) = (2S)-2-acetolactate + CO2 [RHEA:25249]
Step 2 of 4: ketol-acid reductoisomerase (NADP(+)) (EC 1.1.1.86); ketol-acid reductoisomerase [NAD(P)(+)] (EC 1.1.1.383). Genes: ilvC (DIE28_03165, A0A1N6YQX1)
  (2R)-2,3-dihydroxy-3-methylbutanoate + NADP(+) = (2S)-2-acetolactate + NADPH + H(+) [RHEA:22068]
  (2R,3R)-2,3-dihydroxy-3-methylpentanoate + NADP(+) = (S)-2-ethyl-2-hydroxy-3-oxobutanoate + NADPH + H(+) [RHEA:13493]
Step 3 of 4: dihydroxy-acid dehydratase (EC 4.2.1.9). Genes: ilvD (DIE28_16635, A0A3D8P9A3)
  (2R)-2,3-dihydroxy-3-methylbutanoate = 3-methyl-2-oxobutanoate + H2O [RHEA:24809]
  (2R,3R)-2,3-dihydroxy-3-methylpentanoate = (S)-3-methyl-2-oxopentanoate + H2O [RHEA:27694]
Step 4 of 4: branched-chain-amino-acid transaminase (EC 2.6.1.42). Genes: ilvE (DIE28_10400, A0A3D8PAC8)
  L-isoleucine + 2-oxoglutarate = (S)-3-methyl-2-oxopentanoate + L-glutamate [RHEA:24801]
  L-valine + 2-oxoglutarate = 3-methyl-2-oxobutanoate + L-glutamate [RHEA:24813]
  L-leucine + 2-oxoglutarate = 4-methyl-2-oxopentanoate + L-glutamate [RHEA:18321]

Pathway: L-valine biosynthesis (amino-acid biosynthesis) in Paracoccus thiocyanatus.
